Organism: Mus musculus (translated from human by orthology)

Regulation collected from pathway and interaction resources:
- Hspa5 (Endoplasmic reticulum chaperone BiP) inhibits [this gene product] [SPIKE; PMID 18624755]

Target: Ern2
Identifier: Q9Z2E3
Protein name: Serine/threonine-protein kinase/endoribonuclease IRE2